# Cell cycle organisation > DNA replication > endoreduplication > somatic DNA topoisomerase VI complex > subunit TOP6B

Organism: Calamus simplicifolius
Source: MapMan bin assignment (PLAZA 5.0)

Genes assigned to this bin (1):
- CALSI_Maker00003273

Identifier: 13.2.6.1.2
Parent bin: Cell cycle organisation > DNA replication > endoreduplication > somatic DNA topoisomerase VI complex
